Isopentenyl diphosphate biosynthesis via DXP pathway in Desulfosarcina widdelii

Class: Isoprenoid biosynthesis. Proteins placed by automatic annotation (unreviewed entries).

Sub-pathway: isopentenyl diphosphate from 1-deoxy-D-xylulose 5-phosphate
Step 1 of 6: 1-deoxy-D-xylulose-5-phosphate reductoisomerase (EC 1.1.1.267). Genes: dxr (DSCW_67090, A0A5K7ZB51)
  2-C-methyl-D-erythritol 4-phosphate + NADP(+) = 1-deoxy-D-xylulose 5-phosphate + NADPH + H(+) [RHEA:13717]
Step 2 of 6: 2-C-methyl-D-erythritol 4-phosphate cytidylyltransferase (EC 2.7.7.60). Genes: ispD (DSCW_14530, A0A5K7YXF3)
  2-C-methyl-D-erythritol 4-phosphate + CTP + H(+) = 4-CDP-2-C-methyl-D-erythritol + diphosphate [RHEA:13429]
Step 3 of 6: 4-(cytidine 5'-diphospho)-2-C-methyl-D-erythritol kinase (EC 2.7.1.148). Genes: ispE (DSCW_24190, A0A5K7YZ61)
  4-CDP-2-C-methyl-D-erythritol + ATP = 4-CDP-2-C-methyl-D-erythritol 2-phosphate + ADP + H(+) [RHEA:18437]
Step 4 of 6: 2-C-methyl-D-erythritol 2,4-cyclodiphosphate synthase (EC 4.6.1.12). Genes: ispF (DSCW_10010, A0A5K7Z546)
  4-CDP-2-C-methyl-D-erythritol 2-phosphate = 2-C-methyl-D-erythritol 2,4-cyclic diphosphate + CMP [RHEA:23864]
Step 5 of 6: (E)-4-hydroxy-3-methylbut-2-enyl-diphosphate synthase (flavodoxin) (EC 1.17.7.3). Genes: ispG (DSCW_38480, A0A5K7Z9R6)
  (2E)-4-hydroxy-3-methylbut-2-enyl diphosphate + oxidized [flavodoxin] + H2O + 2 H(+) = 2-C-methyl-D-erythritol 2,4-cyclic diphosphate + reduced [flavodoxin] [RHEA:43604]
Step 6 of 6: 4-hydroxy-3-methylbut-2-enyl diphosphate reductase (EC 1.17.7.4). Genes: ispH (DSCW_57300, A0A5K7ZF17)
  dimethylallyl diphosphate + 2 oxidized [2Fe-2S]-[ferredoxin] + H2O = (2E)-4-hydroxy-3-methylbut-2-enyl diphosphate + 2 reduced [2Fe-2S]-[ferredoxin] + 2 H(+) [RHEA:24825]
  isopentenyl diphosphate + 2 oxidized [2Fe-2S]-[ferredoxin] + H2O = (2E)-4-hydroxy-3-methylbut-2-enyl diphosphate + 2 reduced [2Fe-2S]-[ferredoxin] + 2 H(+) [RHEA:24488]
